MapMan bin: Protein biosynthesis > organelle machinery > mitochondrial ribosome biogenesis > large ribosomal subunit proteome > component uL11m
Species: Manihot esculenta
Database: MapMan bin assignment (MapMan store resource 540)
Identifier: 17.6.1.2.9
Parent bin: Protein biosynthesis > organelle machinery > mitochondrial ribosome biogenesis > large ribosomal subunit proteome

Genes assigned to this bin (1):
- LOC110608479 (54S ribosomal protein L19, mitochondrial)
